Pathway: Wnt signaling pathway - Cuculus canorus (common cuckoo)
KEGG pathway cuca04310
Organism: Cuculus canorus (common cuckoo) (Eukaryotes > Animals > Birds > other Neoaves)
The steps and any description are KEGG's general ones. This genome's genes are matched to them by orthology.
Only part of this genome's gene assignments is listed here.
Class: Environmental Information Processing > Signal transduction

## Interactions and regulation (reference wiring, genes placed by orthology)
  RSPO1 group (RSPO1, RSPO2, RSPO3, RSPO4) is linked to LGR4/LGR5/LGR6 (relation type not given).
  RSPO1 group inhibits RNF43 and ZNRF3.
  ZNRF3 inhibits FZD2 group (FZD2, FZD3, FZD4, FZD5, FZD8, FZD6, FZD1, FZD7, FZD10, FZD9).
  FZD2 group acts indirectly on DVL1/DVL3.
  DVL1/DVL3 inhibits GSK3B.
  DVL1/DVL3 binds CSNK2A2/CSNK2A1/CSNK2B.
  GSK3B binds FRAT2.
  GSK3B inhibits CTNNB1 by phosphorylation.
  FRAT2 binds DVL1/DVL3.
  CTNNB1 activates TCF7 group (TCF7, TCF7L1, TCF7L2, LEF1).
  TCF7 group induces expression of MYC, JUN, CCND1/CCND2/CCND3, PPARD and MMP7.
  RNF43 inhibits FZD2 group.
  PORCN activates WNT2B group (WNT2B, WNT2, WNT3A, WNT3, WNT4, WNT5B, WNT5A, WNT6, WNT7B, WNT7A, WNT9B, WNT9A, WNT11, WNT16, WNT1).
  WNT2B group activates FZD2 group and LRP6/LRP5.
  LRP6/LRP5 binds FZD2 group.
  CER1 inhibits WNT2B group.
  NOTUM inhibits WNT2B group.
  SFRP1 group (SFRP1, SFRP2, FRZB, SFRP4) inhibits WNT2B group and FZD2 group.
  CXXC4 inhibits DVL1/DVL3.
  PRKACB binds PSEN1.
  PRKACB inhibits GSK3B.
  PRKACB phosphorylates CTNNB1.
  PSEN1 activates CTNNB1.
  CSNK1A1 binds AXIN1/AXIN2 and CTNNB1.
  AXIN1/AXIN2 binds CSNK1E, DVL1/DVL3, GSK3B, APC/APC2/128850279 [APC] and CTNNB1.
  APC/APC2/128850279 [APC] binds CTNNB1 and DVL1/DVL3.
  LZTS2 inhibits CTNNB1.
  MAP3K7 phosphorylates NLK.
  NLK inhibits TCF7 group by phosphorylation.
  SIRT1 inhibits CTNNB1.
  CHD8 inhibits CTNNB1.
  RUVBL1 binds TCF7 group and CTNNB1.
  SMAD4/128850261 [SMAD4] activates TCF7 group.
  EP300/CREBBP binds TCF7 group.
  WIF1 inhibits WNT2B group.
  DKK2 inhibits LRP6/LRP5.
  SOST inhibits LRP6/LRP5.
  BAMBI activates LRP6/LRP5 and FZD2 group by binding.
  BAMBI activates DVL1/DVL3.
  APCDD1/APCDD1L inhibits WNT2B group and LRP6/LRP5.
  NKD1 activates DVL1/DVL3.
  NKD1 inhibits DVL1/DVL3.
  DVL1/DVL3 acts indirectly on RAC1/RAC2/RAC3.
  DVL1/DVL3 binds VANGL1/VANGL2 and PRICKLE2/PRICKLE1.
  PRICKLE2/PRICKLE1 binds VANGL1/VANGL2.
  RAC1/RAC2/RAC3 activates MAPK10/MAPK9/MAPK8.
  SENP2 inhibits DVL1/DVL3.
  APC/APC2/128850279 [APC] binds SKP1.
  SKP1 binds TBL1X/TBL1XR1.
  TBL1X/TBL1XR1 binds APC/APC2/128850279 [APC].
  TBL1X/TBL1XR1 ubiquitinates CTNNB1.
  SIAH1 binds CACYBP and CTNNB1.
  CACYBP binds SKP1.
  BTRC/FBXW11 ubiquitinates CTNNB1.
  BTRC/FBXW11 binds SKP1.
  SKP1 binds CUL1.
  CUL1 binds RBX1.
  CTNNBIP1 inhibits CTNNB1.
  128851269 [SOX17]/128851277 [SOX17] inhibits TCF7 group.
  CTBP1/CTBP2/104060319 [CTBP] inhibits TCF7 group.
  CTNND2 inhibits TCF7 group.
  RHOA acts indirectly on MAPK10/MAPK9/MAPK8.
  RHOA dissociates from DAAM2/DAAM1.
  RHOA activates ROCK2.
  DAAM2/DAAM1 binds DVL1/DVL3.
  WNT11 activates FZD2 group.
  FZD2 group binds GPC4, ROR1/ROR2 and RYK.
  INVS binds DVL1/DVL3.
  WNT5B/WNT5A activates FZD2 group.
  FZD2 group acts indirectly on PLCB4/PLCB1/PLCB2.
  PLCB4/PLCB1/PLCB2 is linked to CAMK2D group (CAMK2D, CAMK2A, CAMK2B, CAMK2G), PPP3CB group (PPP3CB, PPP3CC, PPP3CA, PPP3R1) and PRKCA/PRKCB/PRKCG via Calcium cation.
  PPP3CB group dephosphorylates NFATC1/NFATC2/NFATC3.

## Genes
  PORCN (128849699): protein-serine O-palmitoleoyltransferase porcupine [K00181; EC 2.3.1.250]
  WNT2B (104060015): wingless-type MMTV integration site family, member 2 [K00182]
  WNT2 (104064322): wingless-type MMTV integration site family, member 2 [K00182]
  WNT3A (104056950): wingless-type MMTV integration site family, member 3 [K00312]
  WNT3 (104064877): wingless-type MMTV integration site family, member 3 [K00312]
  WNT4 (104065417): wingless-type MMTV integration site family, member 4 [K00408]
  WNT5B (104055905): wingless-type MMTV integration site family, member 5 [K00444]
  WNT5A (104068331): wingless-type MMTV integration site family, member 5 [K00444]
  WNT6 (104056318): wingless-type MMTV integration site family, member 6 [K00445]
  WNT7B (104062821): wingless-type MMTV integration site family, member 7 [K00572]
  WNT7A (104064626): wingless-type MMTV integration site family, member 7 [K00572]
  WNT9B (104055023): wingless-type MMTV integration site family, member 9 [K01064]
  WNT9A (104056949): wingless-type MMTV integration site family, member 9 [K01064]
  WNT11 (104064128): wingless-type MMTV integration site family, member 11 [K01384]
  MMP7 (104055073): matrilysin [K01397; EC 3.4.24.23]
  WNT16 (104061632): wingless-type MMTV integration site family, member 16 [K01558]
  CER1 (104055242): cerberus 1 [K01645]
  WIF1 (104061560): WNT inhibitory factor 1 [K01691]
  APC (104060227): adenomatosis polyposis coli protein [K02085]
  APC2 (104065794): adenomatosis polyposis coli protein [K02085]
  128850279: adenomatosis polyposis coli protein [K02085]
  CTNNB1 (104068836): catenin beta 1 [K02105]
  AXIN1 (104066414): axin 1 [K02157]
  DKK2 (104062867): dickkopf 1/2/4 [K02165]
  SFRP1 (104068584): secreted frizzled-related protein 1 [K02166]
  SFRP2 (104064756): secreted frizzled-related protein 2 [K02176]
  SFRP4 (104057688): secreted frizzled-related protein 4 [K02185]
  FZD2 (104064885): frizzled 2 [K02235]
  FZD3 (104061792): frizzled 3 [K02329]
  DVL1 (104055593): segment polarity protein dishevelled [K02353]
  DVL3 (104057823): segment polarity protein dishevelled [K02353]
  FZD4 (104064103): frizzled-4 [K02354]
  FZD5 (104058282): frizzled 5/8 [K02375]
  FZD8 (104066667): frizzled 5/8 [K02375]
  FZD6 (104056765): frizzled 6 [K02376]
  FZD1 (104057523): frizzled 1/7 [K02432]
  FZD7 (104058318): frizzled 1/7 [K02432]
  TCF7 (104060926): transcription factor 7 isoform X1 [K02620]
  PRKCA (104061975): protein kinase C alpha type isoform X1 [K02677; EC 2.7.11.13]
  FZD10 (104054677): frizzled-10 [K02842]
  FZD9 (104057332): frizzled-9 [K02842]
  LRP6 (104062825): low density lipoprotein receptor-related protein 5/6 [K03068]
  LRP5 (104068927): low density lipoprotein receptor-related protein 5/6 [K03068]
  GSK3B (104055817): LOW QUALITY PROTEIN: glycogen synthase kinase-3 beta [K03083; EC 2.7.11.26]
  SKP1 (104060678): S-phase kinase-associated protein 1 [K03094]
  FRAT2 (128851294): frequently rearranged in advanced T-cell lymphomas 2 [K03096]
  CSNK2A2 (104059396): casein kinase II subunit alpha' [K03097; EC 2.7.11.1]
  CSNK2A1 (104060806): casein kinase II subunit alpha [K03097; EC 2.7.11.1]
  CSNK2B (128849600): casein kinase II subunit beta [K03115]
  WNT1 (104055017): wingless-type MMTV integration site family, member 1 [K03209]
  NKD1 (104068344): naked cuticle [K03213]
  CXXC4 (128852100): CXXC-type zinc finger protein 4 isoform X1 [K03344]
  SENP2 (104067439): sentrin-specific protease 2 [K03345; EC 3.4.22.68]
  CUL1 (104065930): cullin 1 [K03347]
  BTRC (104059756): F-box and WD-40 domain protein 1/11 [K03362]
  FBXW11 (104065653): F-box and WD-40 domain protein 1/11 [K03362]
  RBX1 (104055502): E3 ubiquitin-protein ligase RBX1 [K03868; EC 2.3.2.32]
  LGR5 (104063917): leucine-rich repeat-containing G protein-coupled receptor 5 [K04308]
  LGR4 (104054718): leucine-rich repeat-containing G protein-coupled receptor 4 [K04309]
  PRKACB (104055210): cAMP-dependent protein kinase catalytic subunit beta [K04345; EC 2.7.11.11]
  PPP3CB (104067913): serine/threonine-protein phosphatase 2B catalytic subunit beta isoform isoform X1 [K04348; EC 3.1.3.16]
  PPP3CC (104068543): serine/threonine-protein phosphatase 2B catalytic subunit gamma isoform isoform X1 [K04348; EC 3.1.3.16]
  PPP3CA (104068737): protein phosphatase 3 catalytic subunit alpha isoform X1 [K04348; EC 3.1.3.16]
  MYC (104058510): myc proto-oncogene protein [K04377]
  AXIN2 (104061900): axin 2 [K04385]
  RAC1 (104063796): ras-related C3 botulinum toxin substrate 1 [K04392]
  MAP3K7 (104068232): mitogen-activated protein kinase kinase kinase 7 isoform X1 [K04427; EC 2.7.11.25]
  MAPK10 (104058532): mitogen-activated protein kinase 10 isoform X2 [K04440; EC 2.7.11.24]
  MAPK9 (104059310): mitogen-activated protein kinase 9 isoform X1 [K04440; EC 2.7.11.24]
  MAPK8 (104067885): mitogen-activated protein kinase 8 isoform X1 [K04440; EC 2.7.11.24]
  NFATC1 (104055770): nuclear factor of activated T-cells, cytoplasmic 1 isoform X1 [K04446]
  JUN (104066542): transcription factor Jun [K04448]
  NLK (104064986): serine/threonine-protein kinase NLK isoform X1 [K04468; EC 2.7.11.24]
  TCF7L1 (104067006): transcription factor 7-like 1 isoform X1 [K04490]
  TCF7L2 (104067818): transcription factor 7-like 2 isoform X1 [K04491]
  LEF1 (104062883): lymphoid enhancer-binding factor 1 isoform X1 [K04492]
  CTNNBIP1 (104060536): beta-catenin-interacting protein 1 (inhibitor of beta-catenin and Tcf-4) [K04493]
  CHD8 (104066352): chromodomain helicase DNA binding protein 8 [K04494; EC 5.6.2.-]
  128851269: transcription factor SOX-17-like [K04495]
  128851277: transcription factor SOX-17-like [K04495]
  CTBP1 (104054931): C-terminal-binding protein 1 isoform X1 [K04496; EC 1.1.1.428]
  CTBP2 (104057965): C-terminal-binding protein 2 isoform X1 [K04496; EC 1.1.1.428]
  104060319: C-terminal-binding protein 2 [K04496; EC 1.1.1.428]
  EP300 (104055501): histone acetyltransferase p300 isoform X1 [K04498; EC 2.3.1.48]
  CREBBP (104068132): CREB-binding protein isoform X1 [K04498; EC 2.3.1.48]
  RUVBL1 (104068413): ruvB-like 1 [K04499; EC 5.6.2.4]
  SMAD4 (104061405): mothers against decapentaplegic homolog 4 [K04501]
  128850261: mothers against decapentaplegic homolog 4 [K04501]
  CCND1 (104062258): G1/S-specific cyclin-D1 [K04503]
  PPARD (104064936): peroxisome proliferator-activated receptor delta isoform X1 [K04504]
  PSEN1 (104061824): presenilin 1 [K04505; EC 3.4.23.-]
  SIAH1 (104068339): E3 ubiquitin-protein ligase SIAH1 [K04506; EC 2.3.2.27]
  CACYBP (104058599): calcyclin binding protein [K04507]
  TBL1X (104054880): transducin (beta)-like 1 [K04508]
  TBL1XR1 (104057856): transducin (beta)-like 1 [K04508]
  VANGL1 (104055809): vang-like [K04510]
  VANGL2 (104059550): vang-like [K04510]
  PRICKLE2 (104061203): prickle [K04511]
  PRICKLE1 (104062404): prickle [K04511]
  DAAM2 (104062224): dishevelled associated activator of morphogenesis [K04512]
  DAAM1 (104062322): dishevelled associated activator of morphogenesis [K04512]
  RHOA (104066713): transforming protein RhoA [K04513]
  CAMK2D (104059107): calcium/calmodulin-dependent protein kinase type II subunit delta isoform X1 [K04515; EC 2.7.11.17]
  CAMK2A (104059500): calcium/calmodulin-dependent protein kinase type II subunit alpha isoform X1 [K04515; EC 2.7.11.17]
  CAMK2B (104067000): calcium/calmodulin-dependent protein kinase type II subunit beta isoform X1 [K04515; EC 2.7.11.17]
  CAMK2G (104067924): calcium/calmodulin-dependent protein kinase type II subunit gamma isoform X1 [K04515; EC 2.7.11.17]
  CELSR1 (104056076): cadherin EGF LAG seven-pass G-type receptor 1 [K04600]
  CELSR2 (104062313): cadherin EGF LAG seven-pass G-type receptor 2 [K04601]
  CELSR3 (104068204): cadherin EGF LAG seven-pass G-type receptor 3 [K04602]
  ROR1 (104066558): inactive tyrosine-protein kinase transmembrane receptor ROR1 isoform X1 [K05122; EC 2.7.10.1]
  ROR2 (104064064): tyrosine-protein kinase transmembrane receptor ROR2 isoform X2 [K05123; EC 2.7.10.1]
  RYK (104067437): tyrosine-protein kinase RYK isoform X1 [K05128; EC 2.7.10.1]
  PLCB4 (104055376): 1-phosphatidylinositol 4,5-bisphosphate phosphodiesterase beta-4 isoform X1 [K05858; EC 3.1.4.11]
  PLCB1 (104055439): 1-phosphatidylinositol 4,5-bisphosphate phosphodiesterase beta-1 [K05858; EC 3.1.4.11]
  PLCB2 (104064431): 1-phosphatidylinositol 4,5-bisphosphate phosphodiesterase beta-2 [K05858; EC 3.1.4.11]
  PPP3R1 (104055395): serine/threonine-protein phosphatase 2B regulatory subunit [K06268]
  RAC2 (104065865): ras-related C3 botulinum toxin substrate 2 [K07860]
  RAC3 (104057598): ras-related C3 botulinum toxin substrate 3 [K07861]
  GPC4 (104060668): glypican 4 [K08110]
  LGR6 (104059012): leucine-rich repeat-containing G protein-coupled receptor 6 [K08399]
  CSNK1A1 (104068745): casein kinase I isoform X1 [K08957; EC 2.7.11.1]
  CSNK1E (104065886): casein kinase I [K08960; EC 2.7.11.1]
  CCND2 (104066622): G1/S-specific cyclin-D2 [K10151]
  CCND3 (104067105): G1/S-specific cyclin-D3 [K10152]
  BAMBI (104066673): BMP and activin membrane-bound inhibitor [K10162]
  SIRT1 (104065685): NAD-dependent protein deacetylase sirtuin-1 isoform X1 [K11411; EC 2.3.1.286]
  RNF43 (104060325): LOW QUALITY PROTEIN: E3 ubiquitin-protein ligase RNF43 [K15694; EC 2.3.2.27]
  ZNRF3 (104068450): E3 ubiquitin-protein ligase ZNRF3 [K16273; EC 2.3.2.27]
  SOST (104054449): sclerostin [K16834]
  NFATC2 (104057397): nuclear factor of activated T-cells, cytoplasmic 2 isoform X1 [K17332]
  NFATC3 (104056819): nuclear factor of activated T-cells, cytoplasmic 3 isoform X1 [K17333]
  ROCK2 (104058169): rho-associated protein kinase 2 [K17388; EC 2.7.11.39]
  RSPO1 (104062372): R-spondin 1 [K19471]
  INVS (104062177): inversin isoform X1 [K19626]
  PRKCB (104065068): protein kinase C beta type isoform X1 [K19662; EC 2.7.11.13]
  PRKCG (104064246): protein kinase C gamma type [K19663; EC 2.7.11.13]
  NOTUM (104057599): palmitoleoyl-protein carboxylesterase NOTUM [K19882; EC 3.1.1.98]
  ANKRD6 (104068228): ankyrin repeat domain-containing protein 6 [K21435]
  CCN4 (104058494): CCN family member 4 [K22471]
  RSPO2 (104060274): R-spondin 2 [K23097]
  RSPO3 (104061024): R-spondin 3 [K23098]
  RSPO4 (104060809): R-spondin 4 [K23099]
  CBY1 (104065919): protein chibby homolog 1 isoform X1 [K23402]
  CTNND2 (104067560): catenin delta-2 [K23491]
  SMAD3 (104065164): mothers against decapentaplegic homolog 3 isoform X1 [K23605]
  FRZB (104064579): secreted frizzled-related protein 3 [K25481]
  CCDC88C (104059883): protein Daple [K25811]
  APCDD1 (104065504): protein APCDD1 [K25812]
  APCDD1L (104067645): protein APCDD1 [K25812]
  LZTS2 (128852657): leucine zipper putative tumor suppressor 2 [K26471]
  MCC (104060229): colorectal mutant cancer protein [K26734]
